Proline degradation in Beijerinckia indica sub indica ATCC 9039

Genome GCF_000019845.1 (Alphaproteobacteria); 2 of 2 orthologous groups present.

- AdhE, Succinate-semialdehyde dehydrogenase (COG1012; EC 1.2.1.16): BIND_RS00085 (WP_012383033.1, 475 aa), BIND_RS00210 (WP_012383058.1, 469 aa), BIND_RS00885 (WP_012383190.1, 509 aa), BIND_RS03185 (WP_012383626.1, 499 aa), BIND_RS03950 (WP_012383782.1, 463 aa), BIND_RS09220 (WP_012384805.1, 463 aa), BIND_RS14275 (WP_012385751.1, 478 aa), BIND_RS14385 (WP_012385772.1, 506 aa), BIND_RS14420 (WP_202944758.1, 542 aa), BIND_RS15590 (WP_012385987.1, 528 aa), BIND_RS16960 (WP_012386248.1, 492 aa)
- PutA, Proline dehydrogenase (COG0506; EC 1.5.5.2): BIND_RS14180 (WP_012385732.1, 1032 aa)
